# Tenacibaculum maritimum CCCM 127

Carbohydrate-active enzymes of this genome, by CAZy family (locus or protein name [GenBank protein]).
Taxonomy ID: 107401
Lineage: cellular organisms; Bacteria; Pseudomonadati; FCB group; Bacteroidota/Chlorobiota group; Bacteroidota; Flavobacteriia; Flavobacteriales; Flavobacteriaceae; Tenacibaculum
Glycoside Hydrolases (GH) in 15 proteins; GlycosylTransferases (GT) in 31 proteins; Polysaccharide Lyases (PL) in 1 proteins; Carbohydrate Esterases (CE) in 2 proteins; Carbohydrate-Binding Modules (CBM) in 9 proteins

GH3 (1): R5O18_03645 [XKV86239.1]
GH5 (1): R5O18_00425 [XKV85616.1]
GH18+CBM5+CBM73+GH18 (2): R5O18_01875 [XKV85892.1]; R5O18_01875 [XKV85892.1]
GH23 (1): R5O18_13525 [XKV85258.1]
GH23+CBM50+CBM50 (2): R5O18_07965 [XKV84199.1]; R5O18_07965 [XKV84199.1]
GH33+GH33 (1): R5O18_11165 [XKV84812.1]
GH73+CBM50 (1): R5O18_05640 [XKV86622.1]
GH99 (1): R5O18_02540 [XKV86023.1]
GH104 (1): R5O18_14840 [XKV85494.1]
GH113 (1): R5O18_10180 [XKV84620.1]
GH114 (2): R5O18_03665 [XKV86243.1]; R5O18_13440 [XKV85244.1]
GH166 (2): R5O18_06620 [XKV86802.1]; R5O18_06620 [XKV86802.1]
GH171 (2): R5O18_00945 [XKV85716.1]; R5O18_00945 [XKV85716.1]
GHnc (1): R5O18_11920 [XKV84951.1]
GT2 (11): R5O18_09815 [XKV84549.1]; R5O18_01860 [XKV85889.1]; R5O18_10150 [XKV84614.1]; R5O18_00140 [XKV85560.1]; R5O18_09155 [XKV84422.1]; R5O18_00440 [XKV85619.1]; R5O18_10155 [XKV84615.1]; R5O18_13390 [XKV85234.1]; R5O18_09120 [XKV84415.1]; R5O18_05070 [XKV86511.1]; R5O18_05070 [XKV86511.1]
GT2+GT2 (2): R5O18_01490 [XKV85818.1]; R5O18_01490 [XKV85818.1]
GT4 (12): R5O18_12605 [XKV85085.1]; R5O18_09140 [XKV84419.1]; R5O18_09985 [XKV84581.1]; R5O18_03590 [XKV86228.1]; R5O18_05065 [XKV86510.1]; R5O18_01555 (BshA) [XKV85831.1]; R5O18_06610 (PelF) [XKV86800.1]; R5O18_03595 [XKV86229.1]; R5O18_06610 (PelF) [XKV86800.1]; R5O18_09130 [XKV84417.1]; R5O18_09130 [XKV84417.1]; R5O18_03595 [XKV86229.1]
GT5 (1): R5O18_07785 (fragment) [XKV84164.1]
GT19 (1): R5O18_11675 (LpxB) [XKV84912.1]
GT28 (1): R5O18_06535 (MurG) [XKV86786.1]
GT30 (1): R5O18_07635 [XKV84135.1]
GT51 (3): R5O18_07945 [XKV84195.1]; R5O18_00480 (PbpC) [XKV85627.1]; R5O18_00480 (PbpC) [XKV85627.1]
GT119 (2): R5O18_06280 (RodA) [XKV86744.1]; R5O18_06540 [XKV86787.1]
GTnc (3): R5O18_00975 [XKV85721.1]; R5O18_00420 [XKV85615.1]; R5O18_05530 [XKV86602.1]
PL8 (1): R5O18_14085 [XKV85358.1]
CE11 (1): R5O18_01740 [XKV85867.1]
CE14 (1): R5O18_13890 (Bshb1) [XKV85320.1]
CBM5 (1): R5O18_00565 [XKV85644.1]
CBM32+CBM32 (1): R5O18_08400 [XKV84282.1]
CBM50 (3): R5O18_10240 [XKV84632.1]; R5O18_09700 (LysM) [XKV84526.1]; R5O18_09700 (LysM) [XKV84526.1]
CBM50+CBM50 (1): R5O18_01880 [XKV85893.1]